# Protein modification > phosphorylation > protein serine/threonine phosphatase superfamily > PPP Fe-Zn-dependent phosphatase families

Organism: Brassica napus
Source: MapMan bin assignment (PLAZA 5.0)

Protein modification > phosphorylation > protein serine/threonine phosphatase superfamily > PPP Fe-Zn-dependent phosphatase families > PP1-class phosphatase (31):
- C09p51400
- C09p35380
- A09p14100
- A02p07330
- A06p47870
- A05p06560
- A03p29320
- A06p20720
- C09p16990
- C07p41160
- A05p16050
- C03p35420
- A09p27910
- A10p16340
- A03p26170
- C02p58330
- C03p26450
- A03p22330
- C02p12790
- C04p07660
- C03p41600
- C04p21640
- A06p37300
- C05p61630
- C07p25960
- C03p13970
- C03p70970
- A03p34210
- A02p38780
- A03p11890
- C03p31260

Protein modification > phosphorylation > protein serine/threonine phosphatase superfamily > PPP Fe-Zn-dependent phosphatase families > PP2A-class  phosphatase complexes (90):
C02p10040 A05p27100 C09p22230 A06p42290 A02p05010 A06p38110 A05p19430 C06p06850 C06p43830 C07p18770 A01p22220 C09p57910 A02p34250 A03p23660 C08p00880 C05p11310 A05p03070 A07p22340 C04p69760 A09p05000 C09p05410 C07p34700 A01p26960 C06p25470 A03p49080
A09p51060 A07p24160 C03p72890 A09p25040 C09p06810 A09p47920 C03p43450 C08p30160 C05p41840 C06p22430 A10p20980 C07p34740 C07p47120 C05p08570 C05p24940 C02p01100 A09p65070 C07p40100 C07p34760 A08p27000 A06p36220 C05p16120 A09p17880 A06p13600 A06p02310
A04p02550 C02p52600 C02p59470 C02p27090 A09p25050 C07p42310 C09p26350 C08p18150 C07p35040 A08p37140 C03p10420 C08p33870 A08p30770 A03p08950 C09p32040 C03p90240 C03p28210 A07p03660 C04p03700 A05p39160 A02p39690 C04p33980 C07p35030 A04p32260 A03p35800
C01p27710 A06p42500 A06p09600 C06p13260 A07p36410 C08p43670 A09p39520 A09p20820 A06p42280 C05p58180 A09p60210 A06p07080 A07p12640 C01p34380 C08p48910

Protein modification > phosphorylation > protein serine/threonine phosphatase superfamily > PPP Fe-Zn-dependent phosphatase families > PP4-class phosphatase complex (17):
BNapus_Darmor_BZH_scaffold_117p00020, A02p03940, C02p57380, C07p55190, A03p34800, A03p56880, A02p38050, A02p38150, C03p09450, A01p17970, C02p08760, C02p57280, C03p09390, A05p41350, C05p60580, C03p42390, C01p22790

Protein modification > phosphorylation > protein serine/threonine phosphatase superfamily > PPP Fe-Zn-dependent phosphatase families > PP5-class phosphatase (4):
C04p69920 A04p32400 A05p03220 C04p03870

Protein modification > phosphorylation > protein serine/threonine phosphatase superfamily > PPP Fe-Zn-dependent phosphatase families > PP6-class phosphatase (8):
A01p34700, A03p41510, A05p29140, A08p03210, C01p44110, C03p50830, C03p89570, C05p44540

Protein modification > phosphorylation > protein serine/threonine phosphatase superfamily > PPP Fe-Zn-dependent phosphatase families > PP7-class phosphatase (7):
C06p02530, C02p04740, A06p04680, A06p30490, A09p08440, A02p00740, C09p09550

Protein modification > phosphorylation > protein serine/threonine phosphatase superfamily > PPP Fe-Zn-dependent phosphatase families > PPKL-class phosphatase (BSU/BSL) (11):
A02p25070 A03p30640 A04p20700 A08p35170 A09p65910 C02p39810 C03p37250 C04p24350 C04p56530 C08p11430 C08p50010

Protein modification > phosphorylation > protein serine/threonine phosphatase superfamily > PPP Fe-Zn-dependent phosphatase families > Shewanella-like phosphatase (SLP) (6):
A06p14520, A08p30380, A10p05560, C05p05110, C05p16740, C08p18660

Identifier: 18.4.25.1
Parent bin: Protein modification > phosphorylation > protein serine/threonine phosphatase superfamily
Child terms with annotated genes: Protein modification > phosphorylation > protein serine/threonine phosphatase superfamily > PPP Fe-Zn-dependent phosphatase families > PP1-class phosphatase (31); Protein modification > phosphorylation > protein serine/threonine phosphatase superfamily > PPP Fe-Zn-dependent phosphatase families > PP2A-class  phosphatase complexes (90); Protein modification > phosphorylation > protein serine/threonine phosphatase superfamily > PPP Fe-Zn-dependent phosphatase families > PP4-class phosphatase complex (17); Protein modification > phosphorylation > protein serine/threonine phosphatase superfamily > PPP Fe-Zn-dependent phosphatase families > PP5-class phosphatase (4); Protein modification > phosphorylation > protein serine/threonine phosphatase superfamily > PPP Fe-Zn-dependent phosphatase families > PP6-class phosphatase (8); Protein modification > phosphorylation > protein serine/threonine phosphatase superfamily > PPP Fe-Zn-dependent phosphatase families > PP7-class phosphatase (7); Protein modification > phosphorylation > protein serine/threonine phosphatase superfamily > PPP Fe-Zn-dependent phosphatase families > PPKL-class phosphatase (BSU/BSL) (11); Protein modification > phosphorylation > protein serine/threonine phosphatase superfamily > PPP Fe-Zn-dependent phosphatase families > Shewanella-like phosphatase (SLP) (6)
